Pathway: DNA replication - Vigna unguiculata (cowpea)
KEGG pathway vun03030
Organism: Vigna unguiculata (cowpea) (Eukaryotes > Plants > Eudicots > Pea family)
Derived from the reference map by orthology, which does not show that the pathway is active here.
Class: Genetic Information Processing > Replication and repair

[Genes]
114176467: single-stranded DNA-binding protein, mitochondrial [K03111]
114187284: DNA polymerase I B, chloroplastic/mitochondrial-like [K02335; EC 2.7.7.7]
114194362: DNA polymerase I A, chloroplastic/mitochondrial-like isoform X1 [K02335; EC 2.7.7.7]
RPA1A (114163291): replication protein
114173421: replication protein
RPA70B (114176156): replication protein
114186967: proliferating cell nuclear antigen [K04802]
114195516: proliferating cell nuclear antigen-like [K04802]
EMB2411 (114176673): DNA replication ATP-dependent helicase/nuclease DNA2 [K10742; EC 5.6.2.3, 3.1.-.-]
114189546: flap endonuclease 1 isoform X1 [K04799; EC 3.1.-.-]
LIG1 (114169969): DNA ligase 1 [K10747; EC 6.5.1.1, 6.5.1.6, 6.5.1.7]
ICU2 (114174127): DNA polymerase alpha catalytic subunit [K02320; EC 2.7.7.7]
POLA2 (114176705): DNA polymerase alpha subunit [K02321]
POLA3 (114193726): DNA primase small subunit [K02684; EC 2.7.7.102]
EMB2813 (114175922): probable DNA primase large subunit [K02685]
114164832: DNA polymerase delta catalytic subunit [K02327; EC 2.7.7.7]
114173115: DNA polymerase delta catalytic subunit-like isoform X1 [K02327; EC 2.7.7.7]
POLD2 (114176071): DNA polymerase delta small subunit [K02328]
POLD3 (114183515): uncharacterized protein LOC114183515 [K03504]
POLD4 (114178940): DNA polymerase delta subunit 4 [K03505]
114169820: DNA polymerase epsilon catalytic subunit A-like [K02324; EC 2.7.7.7]
DPB2 (114181980): DNA polymerase epsilon subunit [K02325; EC 2.7.7.7]
NF-YB11 (114168920): DNA polymerase epsilon subunit 3 isoform X1 [K02326; EC 2.7.7.7]
MCM2 (114179767): DNA replication licensing factor MCM2 [K02540; EC 5.6.2.3]
MCM3 (114178636): DNA replication licensing factor MCM3 [K02541; EC 5.6.2.3]
MCM4 (114168395): DNA replication licensing factor MCM4 [K02212; EC 5.6.2.3]
MCM5 (114176247): DNA replication licensing factor MCM5 [K02209; EC 5.6.2.3]
MCM6 (114196160): DNA replication licensing factor MCM6 isoform X1 [K02542; EC 5.6.2.3]
PRL (114194973): DNA replication licensing factor MCM7 [K02210; EC 5.6.2.3]
114176889: replication protein
RPA2 (114193740): replication protein
114180226: replication protein
114192147: replication protein
RFC1 (114169682): replication factor [K10754]
